Araha.5004s0010 targets
Arabidopsis halleri, PlantRegMap

Method: promoter motif matches that lie in conserved elements or pass the FunTFBS conservation filter

Targets with a functional binding site (FunTFBS) (4):
Araha.0529s0010 Araha.19731s0001 Araha.36719s0001 Araha.12786s0001

Targets with a motif in a conserved element (10):
Araha.0111s0006, Araha.13282s0005, Araha.2152s0001, Araha.21880s0001, Araha.3358s0010, Araha.4056s0014, Araha.48665s0001, Araha.7463s0002, Araha.7463s0003, Araha.8824s0005
